A KEGG organism pathway
Organism: Nodularia sphaerocarpa (Prokaryotes > Bacteria > Cyanobacteriota > Nodularia)
Projected from a reference pathway through KEGG orthologs, so not all of it need apply to this organism.

Reaction sequence 1:
Step 1: D-Glyceraldehyde 3-phosphate + Pyruvate <=> 1-Deoxy-D-xylulose 5-phosphate. Pyruvate + D-Glyceraldehyde 3-phosphate <=> 1-Deoxy-D-xylulose 5-phosphate + CO2 (R05636, EC 2.2.1.7). Catalysed by 1-deoxy-D-xylulose-5-phosphate synthase: dxs (BDGGKGIB_01950).
Step 2: 1-Deoxy-D-xylulose 5-phosphate => 2-C-Methyl-D-erythritol 4-phosphate. 2-C-Methyl-D-erythritol 4-phosphate + NADP+ <=> 1-Deoxy-D-xylulose 5-phosphate + NADPH + H+ (R05688, EC 1.1.1.267). Catalysed by 1-deoxy-D-xylulose-5-phosphate reductoisomerase: dxr (BDGGKGIB_02153).
Step 3: 2-C-Methyl-D-erythritol 4-phosphate => 4-(Cytidine 5'-diphospho)-2-C-methyl-D-erythritol. 2-C-Methyl-D-erythritol 4-phosphate + CTP <=> 4-(Cytidine 5'-diphospho)-2-C-methyl-D-erythritol + Diphosphate (R05633, EC 2.7.7.60). Catalysed by 2-C-methyl-D-erythritol 4-phosphate cytidylyltransferase: ispD (BDGGKGIB_03524).
Step 4: 4-(Cytidine 5'-diphospho)-2-C-methyl-D-erythritol => 2-Phospho-4-(cytidine 5'-diphospho)-2-C-methyl-D-erythritol. 4-(Cytidine 5'-diphospho)-2-C-methyl-D-erythritol + ATP <=> 2-Phospho-4-(cytidine 5'-diphospho)-2-C-methyl-D-erythritol + ADP (R05634, EC 2.7.1.148). Catalysed by 4-diphosphocytidyl-2-C-methyl-D-erythritol kinase: ispE (BDGGKGIB_00427).
Step 5: 2-Phospho-4-(cytidine 5'-diphospho)-2-C-methyl-D-erythritol => 2-C-Methyl-D-erythritol 2,4-cyclodiphosphate. 2-Phospho-4-(cytidine 5'-diphospho)-2-C-methyl-D-erythritol <=> 2-C-Methyl-D-erythritol 2,4-cyclodiphosphate + CMP (R05637, EC 4.6.1.12). Catalysed by 2-C-methyl-D-erythritol 2,4-cyclodiphosphate synthase: ispF (BDGGKGIB_02084).
Step 6: 2-C-Methyl-D-erythritol 2,4-cyclodiphosphate => 1-Hydroxy-2-methyl-2-butenyl 4-diphosphate. 2-C-Methyl-D-erythritol 2,4-cyclodiphosphate + 2 Reduced ferredoxin <=> 1-Hydroxy-2-methyl-2-butenyl 4-diphosphate + H2O + 2 Oxidized ferredoxin (R08689, EC 1.17.7.1). Catalysed by (E)-4-hydroxy-3-methylbut-2-enyl-diphosphate synthase: ispG (BDGGKGIB_03517). Alternatively: 1-Hydroxy-2-methyl-2-butenyl 4-diphosphate + H2O + Oxidized flavodoxin <=> 2-C-Methyl-D-erythritol 2,4-cyclodiphosphate + Reduced flavodoxin (R10859, EC 1.17.7.3). Catalysed by (E)-4-hydroxy-3-methylbut-2-enyl-diphosphate synthase: ispG.
Step 7: 1-Hydroxy-2-methyl-2-butenyl 4-diphosphate => Isopentenyl diphosphate. 1-Hydroxy-2-methyl-2-butenyl 4-diphosphate + 2 Reduced ferredoxin + 2 H+ <=> Isopentenyl diphosphate + 2 Oxidized ferredoxin + H2O (R05884, EC 1.17.7.4). Catalysed by 4-hydroxy-3-methylbut-2-en-1-yl diphosphate reductase: ispH (BDGGKGIB_01405).
Step 8: Isopentenyl diphosphate <=> Dimethylallyl diphosphate (R01123, EC 5.3.3.2). Catalysed by isopentenyl-diphosphate Delta-isomerase: suoK (BDGGKGIB_04045).

Reaction sequence 2:
Step 1: Dimethylallyl diphosphate + Isopentenyl diphosphate => Geranyl diphosphate. Dimethylallyl diphosphate + Isopentenyl diphosphate <=> Diphosphate + Geranyl diphosphate (R01658, EC 2.5.1.1). Catalysed by geranylgeranyl diphosphate synthase, type II: BDGGKGIB_04382.
Step 2: Geranyl diphosphate + Isopentenyl diphosphate => trans,trans-Farnesyl diphosphate. Geranyl diphosphate + Isopentenyl diphosphate <=> Diphosphate + trans,trans-Farnesyl diphosphate (R02003, EC 2.5.1.10). Catalysed by geranylgeranyl diphosphate synthase, type II: BDGGKGIB_04382.
Step 3: trans,trans-Farnesyl diphosphate + Isopentenyl diphosphate => Geranylgeranyl diphosphate. trans,trans-Farnesyl diphosphate + Isopentenyl diphosphate <=> Diphosphate + Geranylgeranyl diphosphate (R02061, EC 2.5.1.29). Catalysed by geranylgeranyl diphosphate synthase, type II: BDGGKGIB_04382.

Further reactions:
trans-Anhydromevalonate 5-phosphate => Isopentenyl phosphate. trans-Anhydromevalonate 5-phosphate <=> Isopentenyl phosphate + CO2 (R12895, EC 4.1.1.126). Catalysed by flavin prenyltransferase: ubiX (BDGGKGIB_00588).
1-Hydroxy-2-methyl-2-butenyl 4-diphosphate => Dimethylallyl diphosphate. Dimethylallyl diphosphate + 2 Oxidized ferredoxin + H2O <=> 1-Hydroxy-2-methyl-2-butenyl 4-diphosphate + 2 Reduced ferredoxin + 2 H+ (R08210, EC 1.17.7.4). Catalysed by 4-hydroxy-3-methylbut-2-en-1-yl diphosphate reductase: ispH.
Geranyl diphosphate => all-trans-Nonaprenyl diphosphate. Geranyl diphosphate + 7 Isopentenyl diphosphate <=> all-trans-Nonaprenyl diphosphate + 7 Diphosphate (R09250, EC 2.5.1.84). Catalysed by all-trans-nonaprenyl-diphosphate synthase: hepT (BDGGKGIB_00348).
trans,trans-Farnesyl diphosphate => di-trans,poly-cis-Undecaprenyl diphosphate. trans,trans-Farnesyl diphosphate + 8 Isopentenyl diphosphate <=> di-trans,poly-cis-Undecaprenyl diphosphate + 8 Diphosphate (R06447, EC 2.5.1.31). Catalysed by undecaprenyl diphosphate synthase: uppS (BDGGKGIB_00961).
Geranylgeranyl diphosphate => Phytyl diphosphate. Geranylgeranyl diphosphate + 3 H+ + 3 NADPH <=> Phytyl diphosphate + 3 NADP+ (R02063, EC 1.3.1.83). Catalysed by geranylgeranyl diphosphate/geranylgeranyl-bacteriochlorophyllide a reductase: kmo_1 (BDGGKGIB_01472).
Geranylgeranyl diphosphate => all-trans-Nonaprenyl diphosphate. Geranylgeranyl diphosphate + 5 Isopentenyl diphosphate <=> all-trans-Nonaprenyl diphosphate + 5 Diphosphate (R09251, EC 2.5.1.85). Catalysed by all-trans-nonaprenyl-diphosphate synthase: hepT.

Name of this pathway: Terpenoid backbone biosynthesis - Nodularia sphaerocarpa
KEGG pathway nsph00900
Class: Metabolism > Metabolism of terpenoids and polyketides

Modules complete in this genome:
C10-C20 isoprenoid biosynthesis, bacteria (M00364)
C5 isoprenoid biosynthesis, non-mevalonate pathway (M00096)
